A KEGG organism pathway
Organism: Pediococcus inopinatus (Prokaryotes > Bacteria > Bacilli > Pediococcus)
Derived from the reference map by orthology, which does not show that the pathway is active here.
Only part of this genome's gene assignments is listed here.

Genes
* ligA (PI20285_08280): DNA ligase (NAD+) [K01972; EC 6.5.1.2]
* PI20285_05180: DNA polymerase III subunit delta [K02340; EC 2.7.7.7]
* polC (PI20285_04565): DNA polymerase III subunit alpha, Gram-positive type [K03763; EC 2.7.7.7]

Name of this pathway: DNA replication - Pediococcus inopinatus
KEGG pathway pio03030
Class: Genetic Information Processing > Replication and repair
